Pathway: Vitamin B6 metabolism - Haloarcula marismortui ATCC 33800
KEGG pathway hsin00750
Organism: Haloarcula marismortui ATCC 33800 (Prokaryotes > Archaea > Methanobacteriota > Haloarcula)
Genes are placed on KEGG's reference pathway by orthology. The organism may not use every step.
Class: Metabolism > Metabolism of cofactors and vitamins

Reactions
* D-Ribose 5-phosphate + D-Glyceraldehyde 3-phosphate + L-Glutamine => Pyridoxal phosphate. D-Ribose 5-phosphate + D-Glyceraldehyde 3-phosphate + L-Glutamine <=> Pyridoxal phosphate + L-Glutamate + 3 H2O + Orthophosphate (R10089, EC 4.3.3.6). Catalysed by pyridoxal 5'-phosphate synthase pdxS subunit: pdxS (KDQ40_02060); pyridoxal 5'-phosphate synthase pdxT subunit: pdxT (KDQ40_15320).
* O-Phospho-4-hydroxy-L-threonine => 4-Hydroxy-L-threonine. O-Phospho-4-hydroxy-L-threonine + H2O <=> 4-Hydroxy-L-threonine + Orthophosphate (R05086, EC 4.2.3.1). Catalysed by threonine synthase: KDQ40_09915, KDQ40_13845, KDQ40_14535, thrC (KDQ40_20005).
* Pyridoxine <=> Pyridoxal. Pyridoxine + NADP+ <=> Pyridoxal + NADPH + H+ (R01708, EC 1.1.1.65). Catalysed by pyridoxine 4-dehydrogenase: KDQ40_12620.

Modules complete in this genome
* Pyridoxal phosphate biosynthesis, R5P + glyceraldehyde-3P + glutamine => pyridoxal-P (M00916)
